Pathway: Inositol phosphate metabolism - Paramagnetospirillum magneticum
KEGG pathway mag00562
Organism: Paramagnetospirillum magneticum (Prokaryotes > Bacteria > Alphaproteobacteria > Paramagnetospirillum)
Derived from the reference map by orthology, which does not show that the pathway is active here.
Class: Metabolism > Carbohydrate metabolism

## Reactions
* 1D-myo-Inositol 3-phosphate => myo-Inositol. 1D-myo-Inositol 3-phosphate + H2O <=> myo-Inositol + Orthophosphate (R01187, EC 3.1.3.25). Catalysed by myo-inositol-1(or 4)-monophosphatase: amb1286.
* Inositol 1-phosphate => myo-Inositol. Inositol 1-phosphate + H2O <=> myo-Inositol + Orthophosphate (R01185, EC 3.1.3.25). Catalysed by myo-inositol-1(or 4)-monophosphatase: amb1286.
* Glycerone phosphate => D-Glyceraldehyde 3-phosphate. D-Glyceraldehyde 3-phosphate <=> Glycerone phosphate (R01015, EC 5.3.1.1). Catalysed by triosephosphate isomerase (TIM): amb1819.
* myo-Inositol 4-phosphate => myo-Inositol. myo-Inositol 4-phosphate + H2O <=> myo-Inositol + Orthophosphate (R01186, EC 3.1.3.25). Catalysed by myo-inositol-1(or 4)-monophosphatase: amb1286.
